One subsystem of allMatrix (Yeast-Species-GEMs, otherchanges), a genome-scale metabolic model of Saccharomyces cerevisiae S288C: 3 reactions and 2 genes.

reaction | equation | compartment | EC | gene rule | PMID
enolase | 2-phospho-D-glyceric acid <-> H2O + phosphoenolpyruvate | cytoplasm | 4.2.1.11 | ERR2 [YPL281C] | -
phosphofructokinase | ATP + D-fructose 6-phosphate -> ADP + D-fructose 1,6-bisphosphate + H+ | cytoplasm | 2.7.1.11 | PFK1 [YGR240C] | -
phosphofructokinase (s7p) | ATP + sedoheptulose 7-phosphate -> ADP + H+ + sedoheptulose 1,7-bisphosphate | cytoplasm | 2.7.1.11 | PFK1 [YGR240C] | -

Subsystem: RNA degradation